Organism: Blastopirellula marina DSM 3645. Proteins placed by automatic annotation (unreviewed entries).

Sub-pathway: thiamine phosphate from 4-amino-2-methyl-5-diphosphomethylpyrimidine and 4-methyl-5-(2-phosphoethyl)-thiazole
Step 1 of 1: thiamine phosphate synthase (EC 2.5.1.3). Genes: thiE (DSM3645_21984, A3ZUE5)
  4-methyl-5-(2-phosphooxyethyl)-thiazole + 4-amino-2-methyl-5-(diphosphooxymethyl)pyrimidine + H(+) = thiamine phosphate + diphosphate [RHEA:22328]
  2-[(2R,5Z)-2-carboxy-4-methylthiazol-5(2H)-ylidene]ethyl phosphate + 4-amino-2-methyl-5-(diphosphooxymethyl)pyrimidine + 2 H(+) = thiamine phosphate + CO2 + diphosphate [RHEA:47844]
  2-(2-carboxy-4-methylthiazol-5-yl)ethyl phosphate + 4-amino-2-methyl-5-(diphosphooxymethyl)pyrimidine + 2 H(+) = thiamine phosphate + CO2 + diphosphate [RHEA:47848]

Sub-pathway: thiamine diphosphate from thiamine phosphate
Step 1 of 1: thiamine-phosphate kinase (EC 2.7.4.16). Genes: thiL (DSM3645_25572, A4A0I2)
  thiamine phosphate + ATP = thiamine diphosphate + ADP [RHEA:15913]

Not placed at a step:
Member: phosphomethylpyrimidine synthase (EC 4.1.99.17). Genes: thiC (DSM3645_22104, A3ZUG9)
  5-amino-1-(5-phospho-beta-D-ribosyl)imidazole + S-adenosyl-L-methionine = 4-amino-2-methyl-5-(phosphooxymethyl)pyrimidine + CO + 5'-deoxyadenosine + formate + L-methionine + 3 H(+) [RHEA:24840]
Member: thiazole synthase (EC 2.8.1.10). Genes: thiG (DSM3645_08957, A3ZL82)
  [ThiS sulfur-carrier protein]-C-terminal-Gly-aminoethanethioate + 2-iminoacetate + 1-deoxy-D-xylulose 5-phosphate = [ThiS sulfur-carrier protein]-C-terminal Gly-Gly + 2-[(2R,5Z)-2-carboxy-4-methylthiazol-5(2H)-ylidene]ethyl phosphate + 2 H2O + H(+) [RHEA:26297]
Other members. Genes: DSM3645_22259 (A3ZUK0)

Pathway: thiamine diphosphate biosynthesis (cofactor biosynthesis) in Blastopirellula marina DSM 3645.
